# PCC1
Organism: Arabidopsis thaliana
Protein name: Cysteine-rich and transmembrane domain-containing protein PCC1

Ligands in cell-cell communication lists:
AT5G39180: listed by PlantPhoneDB; from STRING